# Nucleotide excision repair - Clostridium cellulosi
KEGG pathway ccel03420
Organism: Clostridium cellulosi (Prokaryotes > Bacteria > Clostridia > unclassified Oscillospiraceae)
Projected from a reference pathway through KEGG orthologs, so not all of it need apply to this organism.
Class: Genetic Information Processing > Replication and repair

Genes
  mfd (CCDG5_1453): Transcription-repair-coupling factor [K03723; EC 5.6.2.4]
  uvrA (CCDG5_1092): UvrABC system protein A [K03701]
  uvrB (CCDG5_1093): UvrABC system protein B [K03702]
  uvrC (CCDG5_1326): UvrABC system protein C [K03703]
  CCDG5_0161: ATP-dependent DNA helicase replicase [K03657; EC 5.6.2.4]
  CCDG5_1020: UvrD/REP helicase [K03657; EC 5.6.2.4]
  polA (CCDG5_0132): DNA polymerase I [K02335; EC 2.7.7.7]
  ligA (CCDG5_1160): DNA ligase [K01972; EC 6.5.1.2]
